# Monobactam biosynthesis - Chitinibacter bivalviorum
KEGG pathway chiz00261
Organism: Chitinibacter bivalviorum (Prokaryotes > Bacteria > Betaproteobacteria > Chitinibacter)
Derived from the reference map by orthology, which does not show that the pathway is active here.
Class: Metabolism > Biosynthesis of other secondary metabolites

## Reactions
L-Aspartate => 4-Phospho-L-aspartate. ATP + L-Aspartate <=> ADP + 4-Phospho-L-aspartate (R00480, EC 2.7.2.4). Catalysed by aspartate kinase: HQ393_00040.
Sulfate => Adenylyl sulfate. ATP + Sulfate <=> Diphosphate + Adenylyl sulfate (R00529, EC 2.7.7.4). Catalysed by sulfate adenylyltransferase subunit 1: cysN (HQ393_15315); sulfate adenylyltransferase subunit 2: cysD (HQ393_15310).
Pyruvate + L-Aspartate 4-semialdehyde => (2S,4S)-4-Hydroxy-2,3,4,5-tetrahydrodipicolinate. L-Aspartate 4-semialdehyde + Pyruvate <=> (2S,4S)-4-Hydroxy-2,3,4,5-tetrahydrodipicolinate + H2O (R10147, EC 4.3.3.7). Catalysed by 4-hydroxy-tetrahydrodipicolinate synthase: HQ393_02165, HQ393_04180.
(2S,4S)-4-Hydroxy-2,3,4,5-tetrahydrodipicolinate => 2,3,4,5-Tetrahydrodipicolinate. 2,3,4,5-Tetrahydrodipicolinate + NAD+ + H2O <=> (2S,4S)-4-Hydroxy-2,3,4,5-tetrahydrodipicolinate + NADH + H+ (R04198, EC 1.17.1.8). Catalysed by 4-hydroxy-tetrahydrodipicolinate reductase: dapB (HQ393_08335).
(2S,4S)-4-Hydroxy-2,3,4,5-tetrahydrodipicolinate => 2,3,4,5-Tetrahydrodipicolinate. 2,3,4,5-Tetrahydrodipicolinate + NADP+ + H2O <=> (2S,4S)-4-Hydroxy-2,3,4,5-tetrahydrodipicolinate + NADPH + H+ (R04199, EC 1.17.1.8). Catalysed by 4-hydroxy-tetrahydrodipicolinate reductase: dapB.

## Other genes on the map
asd (HQ393_01650): aspartate-semialdehyde dehydrogenase [K00133; EC 1.2.1.11]
HQ393_03720: hypothetical protein [K00133; EC 1.2.1.11]
